Pyrimidine salvage in Fulvivirga lutea S481

Genome GCF_017068455.1 (Bacteroidota); 9 of 11 orthologous groups present.

- Cdd, Cytidine deaminase (COG0295; EC 3.5.4.5): JR347_RS00815 (WP_235689722.1, 162 aa)
  (1) cytidine + H2O + H(+) = uridine + NH4(+). (2) 2'-deoxycytidine + H2O + H(+) = 2'-deoxyuridine + NH4(+)
- SsnA, Cytosine deaminase (COG0402; EC 3.5.4.1): JR347_RS02645 (WP_205722506.1, 456 aa)
  cytosine + H2O + H(+) = uracil + NH4(+)
- Upp, Uracil phosphoribosyltransferase (COG0035; EC 2.4.2.9): JR347_RS00225 (WP_205722060.1, 214 aa)
  UMP + diphosphate = 5-phospho-alpha-D-ribose 1-diphosphate + uracil
- PyrR, Uracil phosphoribosyltransferase (COG2065; EC 2.4.2.9): JR347_RS05080 (WP_205722967.1, 168 aa), JR347_RS10005 (WP_205720467.1, 182 aa)
  UMP + diphosphate = 5-phospho-alpha-D-ribose 1-diphosphate + uracil
- Udk, Uridine kinase (COG0572; EC 2.7.1.48): JR347_RS00105 (WP_205722036.1, 207 aa), JR347_RS03390 (WP_205722648.1, 167 aa)
  (1) uridine + ATP = UMP + ADP + H(+). (2) cytidine + ATP = CMP + ADP + H(+)
- NrdB, Ribonucleotide reductase beta subunit (COG0208; EC 1.17.4.1): JR347_RS05385 (WP_205723028.1, 328 aa)
  a 2'-deoxyribonucleoside 5'-diphosphate + [thioredoxin]-disulfide + H2O = a ribonucleoside 5'-diphosphate + [thioredoxin]-dithiol
- NrdA, Ribonucleotide reductase alpha subunit (COG0209; EC 1.17.4.1): JR347_RS05380 (WP_205723027.1, 795 aa)
  a 2'-deoxyribonucleoside 5'-diphosphate + [thioredoxin]-disulfide + H2O = a ribonucleoside 5'-diphosphate + [thioredoxin]-dithiol
- Tdk, Thymidine kinase (COG1435; EC 2.7.1.21): JR347_RS01530 (WP_205722305.1, 194 aa)
  thymidine + ATP = dTMP + ADP + H(+)
- Udp, Uridine phosphorylase (COG2820; EC 2.4.2.3): JR347_RS00710 (WP_205722149.1, 285 aa), JR347_RS16470 (WP_205721678.1, 256 aa)
  uridine + phosphate = alpha-D-ribose 1-phosphate + uracil
Not found in this genome: DeoA (COG0213), URH1 (COG1957)
